Organism: Metschnikowia bicuspidata var. bicuspidata NRRL YB-4993. Proteins placed by automatic annotation (unreviewed entries).

Sub-pathway: L-serine from 3-phospho-D-glycerate
Step 1 of 3: phosphoglycerate dehydrogenase (EC 1.1.1.95); 2-oxoglutarate reductase (EC 1.1.1.399). Genes: METBIDRAFT_76376 (A0A1A0HH70)
  (2R)-3-phosphoglycerate + NAD(+) = 3-phosphooxypyruvate + NADH + H(+) [RHEA:12641]
  (R)-2-hydroxyglutarate + NAD(+) = 2-oxoglutarate + NADH + H(+) [RHEA:49612]
Step 2 of 3: phosphoserine transaminase (EC 2.6.1.52). Genes: METBIDRAFT_80197 (A0A1A0GZB4)
  O-phospho-L-serine + 2-oxoglutarate = 3-phosphooxypyruvate + L-glutamate [RHEA:14329]
  4-(phosphooxy)-L-threonine + 2-oxoglutarate = (R)-3-hydroxy-2-oxo-4-phosphooxybutanoate + L-glutamate [RHEA:16573]

Not placed at a step:
Other members. Genes: METBIDRAFT_29911 (A0A1A0HHX8)

Pathway: L-serine biosynthesis (amino-acid biosynthesis) in Metschnikowia bicuspidata var. bicuspidata NRRL YB-4993.
